# Bradi3g06472 targets

Organism: Brachypodium distachyon
Source: PlantRegMap
Method: promoter scan with the factor's binding motif, no further support

Genes with the motif in their promoter (130):
Bradi1g06150, Bradi1g07060, Bradi1g07550, Bradi1g09500, Bradi1g10550, Bradi1g11645, Bradi1g12540, Bradi1g19020, Bradi1g19030, Bradi1g23390, Bradi1g23460, Bradi1g25036, Bradi1g25470, Bradi1g26430, Bradi1g28486, Bradi1g28500, Bradi1g29267, Bradi1g34984, Bradi1g35110, Bradi1g35660, Bradi1g42415, Bradi1g44317, Bradi1g45110, Bradi1g45330, Bradi1g47387,
Bradi1g47940, Bradi1g48282, Bradi1g53380, Bradi1g56215, Bradi1g56290, Bradi1g56830, Bradi1g64452, Bradi1g70936, Bradi1g74360, Bradi1g75327, Bradi1g75605, Bradi1g75740, Bradi1g76480, Bradi2g00986, Bradi2g06440, Bradi2g08430, Bradi2g12271, Bradi2g16615, Bradi2g19106, Bradi2g19209, Bradi2g26069, Bradi2g26538, Bradi2g26547, Bradi2g28107, Bradi2g31130,
Bradi2g31160, Bradi2g31737, Bradi2g42190, Bradi2g44020, Bradi2g44090, Bradi2g45720, Bradi2g46800, Bradi2g47710, Bradi2g48360, Bradi2g50720, Bradi2g52260, Bradi2g56416, Bradi2g56703, Bradi2g57946, Bradi3g00245, Bradi3g03642, Bradi3g05900, Bradi3g05940, Bradi3g06175, Bradi3g06980, Bradi3g08690, Bradi3g10220, Bradi3g11090, Bradi3g13840, Bradi3g16570,
Bradi3g16580, Bradi3g18972, Bradi3g18974, Bradi3g20440, Bradi3g20550, Bradi3g21550, Bradi3g27600, Bradi3g32520, Bradi3g34010, Bradi3g34890, Bradi3g35422, Bradi3g41370, Bradi3g43650, Bradi3g44907, Bradi3g46747, Bradi3g48030, Bradi3g48910, Bradi3g50520, Bradi3g52951, Bradi3g53200, Bradi3g53780, Bradi3g54465, Bradi4g06746, Bradi4g08520, Bradi4g09478,
Bradi4g16565, Bradi4g16820, Bradi4g17308, Bradi4g19000, Bradi4g22556, Bradi4g23963, Bradi4g26100, Bradi4g28490, Bradi4g31060, Bradi4g31930, Bradi4g34370, Bradi4g34440, Bradi4g34755, Bradi4g38130, Bradi4g38730, Bradi4g39080, Bradi4g40030, Bradi4g42530, Bradi4g44300, Bradi5g01299, Bradi5g03060, Bradi5g03267, Bradi5g05150, Bradi5g06242, Bradi5g09718,
Bradi5g11962, Bradi5g13960, Bradi5g14430, Bradi5g16893, Bradi5g23790
